Phosphatidylethanolamine biosynthesis in Stenotrophomonas ginsengisoli

Class: Phospholipid metabolism. Proteins placed by automatic annotation (unreviewed entries).

Sub-pathway: phosphatidylethanolamine from CDP-diacylglycerol
Step 2 of 2: phosphatidylserine decarboxylase (EC 4.1.1.65). Genes: psd (ABB30_11730, A0A0R0DDP8)
  a 1,2-diacyl-sn-glycero-3-phospho-L-serine + H(+) = a 1,2-diacyl-sn-glycero-3-phosphoethanolamine + CO2 [RHEA:20828]
